Organism: Vulcanisaeta moutnovskia 768-28. Proteins placed by automatic annotation (unreviewed entries).

Sub-pathway: N(1)-(5-phospho-D-ribosyl)glycinamide from 5-phospho-alpha-D-ribose 1-diphosphate
Step 1 of 2: amidophosphoribosyltransferase (EC 2.4.2.14). Genes: purF (VMUT_1936, F0QVW3)
  5-phospho-beta-D-ribosylamine + L-glutamate + diphosphate = 5-phospho-alpha-D-ribose 1-diphosphate + L-glutamine + H2O [RHEA:14905]

Sub-pathway: N(2)-formyl-N(1)-(5-phospho-D-ribosyl)glycinamide from N(1)-(5-phospho-D-ribosyl)glycinamide (formate route)
Step 1 of 1: phosphoribosylglycinamide formyltransferase 2 (EC 6.3.1.21). Genes: purT (VMUT_1941, F0QVW8)
  N(1)-(5-phospho-beta-D-ribosyl)glycinamide + formate + ATP = N(2)-formyl-N(1)-(5-phospho-beta-D-ribosyl)glycinamide + ADP + phosphate + H(+) [RHEA:24829]

Sub-pathway: 5-amino-1-(5-phospho-D-ribosyl)imidazole from N(2)-formyl-N(1)-(5-phospho-D-ribosyl)glycinamide
Step 1 of 2: phosphoribosylformylglycinamidine synthase (EC 6.3.5.3). Genes: purL (VMUT_1935, F0QVW2)
  N(2)-formyl-N(1)-(5-phospho-beta-D-ribosyl)glycinamide + L-glutamine + ATP + H2O = 2-formamido-N(1)-(5-O-phospho-beta-D-ribosyl)acetamidine + L-glutamate + ADP + phosphate + H(+) [RHEA:17129]
Step 1 of 2: phosphoribosylformylglycinamidine synthase (EC 6.3.5.3); glutaminase (EC 3.5.1.2). Genes: purQ (VMUT_1942, F0QVW9)
  N(2)-formyl-N(1)-(5-phospho-beta-D-ribosyl)glycinamide + L-glutamine + ATP + H2O = 2-formamido-N(1)-(5-O-phospho-beta-D-ribosyl)acetamidine + L-glutamate + ADP + phosphate + H(+) [RHEA:17129]
  L-glutamine + H2O = L-glutamate + NH4(+) [RHEA:15889]

Sub-pathway: 5-amino-1-(5-phospho-D-ribosyl)imidazole-4-carboxylate from 5-amino-1-(5-phospho-D-ribosyl)imidazole (N5-CAIR route)
Step 1 of 2: 5-(carboxyamino)imidazole ribonucleotide synthase (EC 6.3.4.18). Genes: purK (VMUT_1933, F0QVW0)
  5-amino-1-(5-phospho-beta-D-ribosyl)imidazole + hydrogencarbonate + ATP = 5-carboxyamino-1-(5-phospho-D-ribosyl)imidazole + ADP + phosphate + 2 H(+) [RHEA:19317]
Step 2 of 2: 5-(carboxyamino)imidazole ribonucleotide mutase (EC 5.4.99.18). Genes: purE (VMUT_1934, F0QVW1)
  5-carboxyamino-1-(5-phospho-D-ribosyl)imidazole + H(+) = 5-amino-1-(5-phospho-D-ribosyl)imidazole-4-carboxylate [RHEA:13193]

Sub-pathway: 5-amino-1-(5-phospho-D-ribosyl)imidazole-4-carboxamide from 5-amino-1-(5-phospho-D-ribosyl)imidazole-4-carboxylate
Step 1 of 2: phosphoribosylaminoimidazolesuccinocarboxamide synthase (EC 6.3.2.6). Genes: purC (VMUT_1939, F0QVW6)
  5-amino-1-(5-phospho-D-ribosyl)imidazole-4-carboxylate + L-aspartate + ATP = (2S)-2-[5-amino-1-(5-phospho-beta-D-ribosyl)imidazole-4-carboxamido]succinate + ADP + phosphate + 2 H(+) [RHEA:22628]

Sub-pathway: 5-formamido-1-(5-phospho-D-ribosyl)imidazole-4-carboxamide from 5-amino-1-(5-phospho-D-ribosyl)imidazole-4-carboxamide (formate route)
Step 1 of 1: formate--phosphoribosylaminoimidazolecarboxamide ligase (EC 6.3.4.23). Genes: purP (VMUT_1944, F0QVX1)
  5-amino-1-(5-phospho-beta-D-ribosyl)imidazole-4-carboxamide + formate + ATP = 5-formamido-1-(5-phospho-D-ribosyl)imidazole-4-carboxamide + ADP + phosphate [RHEA:24836]

Not placed at a step:
Other members. Genes: VMUT_1938 (F0QVW5), VMUT_1940 (F0QVW7)

Pathway: IMP biosynthesis via de novo pathway (purine metabolism) in Vulcanisaeta moutnovskia 768-28.
